# alpha-Linolenic acid metabolism - Moraxella nonliquefaciens
KEGG pathway mnn00592
Organism: Moraxella nonliquefaciens (Prokaryotes > Bacteria > other Gammaproteobacteria > Moraxella)
Projected from a reference pathway through KEGG orthologs, so not all of it need apply to this organism.
Only part of this genome's gene assignments is listed here.
Class: Metabolism > Lipid metabolism

Reactions
- 3-Oxo-OPC8-CoA => OPC6-CoA. OPC6-CoA + Acetyl-CoA <=> CoA + 3-Oxo-OPC8-CoA (R07891, EC 2.3.1.16). Catalysed by acetyl-CoA acyltransferase: fadA (I6G26_00805).
- 3-Oxo-OPC6-CoA => OPC4-CoA. OPC4-CoA + Acetyl-CoA <=> CoA + 3-Oxo-OPC6-CoA (R07895, EC 2.3.1.16). Catalysed by acetyl-CoA acyltransferase: fadA.
- 3-Oxo-OPC4-CoA => (+)-7-Isojasmonic acid CoA. (+)-7-Isojasmonic acid CoA + Acetyl-CoA <=> CoA + 3-Oxo-OPC4-CoA (R07899, EC 2.3.1.16). Catalysed by acetyl-CoA acyltransferase: fadA.
- Phosphatidylcholine => (9Z,12Z,15Z)-Octadecatrienoic acid. Phosphatidylcholine + H2O <=> 1-Acyl-sn-glycero-3-phosphocholine + (9Z,12Z,15Z)-Octadecatrienoic acid (R07859, EC 3.1.1.4). Catalysed by phospholipase A1/A2: I6G26_08330.
- Phosphatidylcholine => (9Z,12Z,15Z)-Octadecatrienoic acid. Phosphatidylcholine + H2O <=> 2-Acyl-sn-glycero-3-phosphocholine + (9Z,12Z,15Z)-Octadecatrienoic acid (R07860, EC 3.1.1.32). Catalysed by phospholipase A1/A2: I6G26_08330.
